Glycerophospholipid metabolism in Brucella tritici

Class: Membrane lipid metabolism. Proteins placed by automatic annotation (unreviewed entries).

Member: glycerol-3-phosphate dehydrogenase [NAD(P)(+)] (EC 1.1.1.94); glycerol-3-phosphate dehydrogenase (NAD(+)) (EC 1.1.1.8). Genes: gpsA (F9K91_20295, A0A7X6FNZ2)
  sn-glycerol 3-phosphate + NAD(+) = dihydroxyacetone phosphate + NADH + H(+) [RHEA:11092]
  sn-glycerol 3-phosphate + NADP(+) = dihydroxyacetone phosphate + NADPH + H(+) [RHEA:11096]
